Organism: Clostridium amylolyticum. Proteins placed by automatic annotation (unreviewed entries).

Sub-pathway: phosphatidylglycerol from CDP-diacylglycerol
Step 1 of 2: CDP-diacylglycerol--glycerol-3-phosphate 1-phosphatidyltransferase (EC 2.7.8.5). Genes: SAMN05444401_1416 (A0A1M6DD18)
  a CDP-1,2-diacyl-sn-glycerol + sn-glycerol 3-phosphate = a 1,2-diacyl-sn-glycero-3-phospho-(1'-sn-glycero-3'-phosphate) + CMP + H(+) [RHEA:12593]

Pathway: phosphatidylglycerol biosynthesis (phospholipid metabolism) in Clostridium amylolyticum.
